Isopentenyl diphosphate biosynthesis via DXP pathway in Brevibacillus fortis

Class: Isoprenoid biosynthesis. Proteins placed by automatic annotation (unreviewed entries).

Sub-pathway: isopentenyl diphosphate from 1-deoxy-D-xylulose 5-phosphate
Step 1 of 6: 1-deoxy-D-xylulose-5-phosphate reductoisomerase (EC 1.1.1.267). Genes: dxr (C7R93_19145, A0A2P7V103)
  2-C-methyl-D-erythritol 4-phosphate + NADP(+) = 1-deoxy-D-xylulose 5-phosphate + NADPH + H(+) [RHEA:13717]
Step 3 of 6: 4-(cytidine 5'-diphospho)-2-C-methyl-D-erythritol kinase (EC 2.7.1.148). Genes: ispE (C7R93_01405, A0A2P7VNF4)
  4-CDP-2-C-methyl-D-erythritol + ATP = 4-CDP-2-C-methyl-D-erythritol 2-phosphate + ADP + H(+) [RHEA:18437]
Step 5 of 6: (E)-4-hydroxy-3-methylbut-2-enyl-diphosphate synthase (flavodoxin) (EC 1.17.7.3). Genes: ispG (C7R93_19155, A0A2P7V0T6)
  (2E)-4-hydroxy-3-methylbut-2-enyl diphosphate + oxidized [flavodoxin] + H2O + 2 H(+) = 2-C-methyl-D-erythritol 2,4-cyclic diphosphate + reduced [flavodoxin] [RHEA:43604]
Step 6 of 6: 4-hydroxy-3-methylbut-2-enyl diphosphate reductase (EC 1.17.7.4). Genes: ispH (C7R93_12905, A0A2P7V7Y0)
  isopentenyl diphosphate + 2 oxidized [2Fe-2S]-[ferredoxin] + H2O = (2E)-4-hydroxy-3-methylbut-2-enyl diphosphate + 2 reduced [2Fe-2S]-[ferredoxin] + 2 H(+) [RHEA:24488]
  dimethylallyl diphosphate + 2 oxidized [2Fe-2S]-[ferredoxin] + H2O = (2E)-4-hydroxy-3-methylbut-2-enyl diphosphate + 2 reduced [2Fe-2S]-[ferredoxin] + 2 H(+) [RHEA:24825]
